# Taurine and hypotaurine metabolism - Pseudomonas parafulva
KEGG pathway ppv00430
Organism: Pseudomonas parafulva (Prokaryotes > Bacteria > other Gammaproteobacteria > Pseudomonas)
Derived from the reference map by orthology, which does not show that the pathway is active here.
Class: Metabolism > Metabolism of other amino acids

[Reactions]
- Acetyl-CoA <=> Acetyl phosphate. Acetyl-CoA + Orthophosphate <=> CoA + Acetyl phosphate (R00230, EC 2.3.1.8). Catalysed by phosphate acetyltransferase: NJ69_00640.
- L-Glutamate => 2-Oxoglutarate. L-Glutamate + NAD+ + H2O <=> 2-Oxoglutarate + Ammonia + NADH + H+ (R00243, EC 1.4.1.2). Catalysed by glutamate dehydrogenase: NJ69_04395.
- Taurine => 5-L-Glutamyl-taurine. (5-L-Glutamyl)-peptide + Taurine <=> Peptide + 5-L-Glutamyl-taurine (R01687, EC 2.3.2.2). Catalysed by gamma-glutamyltranspeptidase / glutathione hydrolase: NJ69_00125, NJ69_05585, NJ69_19960.
- Taurine => Aminoacetaldehyde + Sulfite. Taurine + 2-Oxoglutarate + Oxygen <=> Sulfite + Aminoacetaldehyde + Succinate + CO2 (R05320, EC 1.14.11.17). Catalysed by taurine dioxygenase: NJ69_17405.
